One subsystem of EMBL GEMs Citreicella marina DSM 26424, a genome-scale metabolic model of Citreicella marina DSM 26424: 24 reactions and 34 genes.
The model file names no subsystems; reactions are grouped by the subsystem or pathway that their identifiers have in BiGG, VMH, KEGG or MetaCyc, so a group may be only a fragment of its pathway.

- Ethanol + Nicotinamide adenine dinucleotide phosphate ⇌ Acetaldehyde + H+ + Nicotinamide adenine dinucleotide phosphate - reduced in the cytosol. Alcohol dehydrogenase (ethanol, NADP) (EC 1.1.1.1, 1.1.1.184, 1.1.1.2), encoded by VK682_RS16550.
- D-Glycerate 2-phosphate ⇌ H2O + Phosphoenolpyruvate in the cytosol. Enolase (EC 4.2.1.11), encoded by WP_089847206.1.
- ADP + H+ + Phosphoenolpyruvate → ATP + Pyruvate in the cytosol. Pyruvate kinase (EC 2.7.1.40), encoded by WP_089842209.1 or fabF.
- L-Lactate + Nicotinamide adenine dinucleotide ⇌ H+ + Nicotinamide adenine dinucleotide - reduced + Pyruvate in the cytosol. L-lactate dehydrogenase (EC 1.1.1.27), encoded by WP_089851689.1.
- Coenzyme A + Pyruvate + 2 Oxidized ferredoxin → Acetyl-CoA + CO2 + H+ + 2 Reduced ferredoxin in the cytosol. Pyruvate-ferredoxin oxidoreductase (EC 1.2.7.1, 1.2.7.11), no gene assigned.
- Beta D glucose 6 phosphate ⇌ D-Fructose 6-phosphate in the cytosol. Glucose 6 phosphate isomerase (EC 5.3.1.9), encoded by WP_089847315.1.
- ATP + D-Fructose 6-phosphate → ADP + D-Fructose 1,6-bisphosphate + H+ in the cytosol. Phosphofructokinase (EC 2.7.1.11), encoded by VK682_RS01690.
- D-Fructose 1,6-bisphosphate ⇌ Dihydroxyacetone phosphate + Glyceraldehyde 3-phosphate in the cytosol. Fructose-bisphosphate aldolase (EC 4.1.2.13), encoded by WP_089848589.1 or VK682_RS23695 or WP_089852065.1.
- Dihydroxyacetone phosphate ⇌ Glyceraldehyde 3-phosphate in the cytosol. Triose-phosphate isomerase (EC 5.3.1.1), encoded by WP_089847860.1 or WP_089851134.1.
- Glyceraldehyde 3-phosphate + Nicotinamide adenine dinucleotide + Phosphate ⇌ 3-Phospho-D-glyceroyl phosphate + H+ + Nicotinamide adenine dinucleotide - reduced in the cytosol. Glyceraldehyde-3-phosphate dehydrogenase (EC 1.2.1.59), encoded by gap or gap.
- 3-Phospho-D-glyceroyl phosphate + H+ + Nicotinamide adenine dinucleotide phosphate - reduced → Glyceraldehyde 3-phosphate + Nicotinamide adenine dinucleotide phosphate + Phosphate in the cytosol. Glyceraldehyde-3-phosphate dehydrogenase (NAD(P)+) (phosphorylating) (EC 1.2.1.59), encoded by gap.
- 3-Phospho-D-glycerate + ATP ⇌ 3-Phospho-D-glyceroyl phosphate + ADP in the cytosol. Phosphoglycerate kinase (EC 2.7.2.3), encoded by WP_089851134.1.
- D-Fructose 1,6-bisphosphate + H2O → D-Fructose 6-phosphate + Phosphate in the cytosol. Fructose-bisphosphatase (EC 3.1.3.11), encoded by glpX or WP_089851586.1 or WP_089852059.1.
- D-Glucose 6-phosphate ⇌ D-Fructose 6-phosphate in the cytosol. Glucose-6-phosphate isomerase (EC 5.3.1.9), encoded by WP_089847315.1.
- Nicotinamide adenine dinucleotide + Dihydrolipolprotein → H+ + Nicotinamide adenine dinucleotide - reduced + Lipoylprotein in the cytosol. Glycine-cleavage complex (EC 1.8.1.4), encoded by WP_089845806.1.
- ATP + D-Glucose → ADP + D-Glucose 6-phosphate + H+ in the cytosol. Hexokinase (D-glucose:ATP) (EC 2.7.1.2), encoded by WP_089842499.1 or WP_089844851.1 or WP_089846287.1 or WP_089846314.1 or WP_089847227.1 or WP_089848423.1.
- GTP + Oxaloacetate → CO2 + GDP + Phosphoenolpyruvate in the cytosol. PEPCK re (EC 4.1.1.32), encoded by WP_089842149.1.
- D-Glycerate 2-phosphate ⇌ 3-Phospho-D-glycerate in the cytosol. Phosphoglycerate mutase (EC 5.4.2.12), encoded by VK682_RS04625 or WP_089849128.1 or gpmI.
- Glycogen → Branching glycogen in the cytosol. 1,4-alpha-glucan branching enzyme (glycogen -> bglycogen) (EC 2.4.1.18), encoded by glgB.
- Branching glycogen + Phosphate → D-Glucose 1-phosphate in the cytosol. Glycogen phosphorylase (EC 2.4.1.1), encoded by WP_089847225.1.
- ATP + D-Glucose 1-phosphate + H+ → ADPglucose + Diphosphate in the cytosol. Glucose-1-phosphate adenylyltransferase (EC 2.7.7.27), encoded by WP_089843969.1 or glgC.
- ADPglucose → ADP + Glycogen + H+ in the cytosol. Glycogen synthase (ADPGlc) (EC 2.4.1.21), encoded by WP_089847219.1.
- Glycogen + Phosphate → D-Glucose 1-phosphate in the cytosol. Glycogen phosphorylase, encoded by WP_089847225.1.
- Branching glycogen → Glycogen in the cytosol. Glycogen debranching enzyme (bglycogen -> glycogen) (EC 2.4.1.18), encoded by WP_089847217.1 or WP_089850927.1.

Subsystem: Glycolysis / Gluconeogenesis